L-phenylalanine biosynthesis in Brevibacillus brevis NBRC 100599

Class: Amino-acid biosynthesis. Proteins placed by automatic annotation (unreviewed entries).

Sub-pathway: phenylpyruvate from prephenate
Step 1 of 1: prephenate dehydratase (EC 4.2.1.51). Genes: pheA (BBR47_18570, C0ZAM5)
  prephenate + H(+) = 3-phenylpyruvate + CO2 + H2O [RHEA:21648]
